Organism: Nymphaea colorata

Inferred computationally, by protein orthology, from the curated rice pathway; names of forms and residue numbers follow that pathway's proteins.

Steps in order:

Step 1: threonine ammonia-lyase
Equation: L-Thr -> 2OBUTA + NH3
Compartment: cytosol
Catalyst: Homologues of cysteine synthase (LOC_OS03G50510.1), threonine deaminase activity (EC 4.3.1.19)
Where:
  L-Thr = L-threonine zwitterion
  2OBUTA = 2-oxobutanoate
  Homologues of cysteine synthase (LOC_OS03G50510.1) = any of NC1G0106260, NC2G0055430
Leads to: step 2

Step 2: acetolactate synthase
Equation: 2OBUTA + PYR -> 2-aceto-2-hydroxy-butyrate + CO2
Compartment: cytosol
Catalyst: acetolactate synthase, acetolactate synthase activity (EC 2.2.1.6)
Where:
  PYR = pyruvate
  2-aceto-2-hydroxy-butyrate = (S)-2-acetyl-2-hydroxybutanoic acid
  acetolactate synthase = any of NC8G0125610, Homologues of thiamine pyrophosphate enzyme (LOC_OS02G30630.1), Homologues of CBS domain containing membrane protein (LOC_OS03G52690.1)
  Homologues of thiamine pyrophosphate enzyme (LOC_OS02G30630.1) = any of NC7G0235490, NC2G0042450, NC3G0202800
  Homologues of CBS domain containing membrane protein (LOC_OS03G52690.1) = any of NC5G0251310, NC10G0065720
Leads to: step 3

Step 3: ketol-acid reductoisomerase
Equation: 2-aceto-2-hydroxy-butyrate + NADPH + H+ -> 2,3-dihydroxy-3-methylvalerate + NADP+
Compartment: cytosol
Catalyst: NC13G0029170, ketol-acid reductoisomerase activity (EC 1.1.1.86)
Where:
  2,3-dihydroxy-3-methylvalerate = (2R,3R)-2,3-dihydroxy-3-methylpentanoic acid
Leads to: step 4

Step 4: dihydroxy-acid dehydratase
Equation: 2,3-dihydroxy-3-methylvalerate -> 2-keto-3-methyl-valerate + H2O
Compartment: cytosol
Catalyst: NC7G0139410, dihydroxy-acid dehydratase activity (EC 4.2.1.9)
Where:
  2-keto-3-methyl-valerate = (S)-3-methyl-2-oxovaleric acid
Leads to: step 5

Step 5: branched-chain amino acid aminotransferase
Equation: 2-keto-3-methyl-valerate + L-Glu -> L-Ile + 2OG
Compartment: cytosol
Catalyst: Homologues of cytokinin-O-glucosyltransferase 2 (LOC_OS04G25800.1), branched-chain-amino-acid:2-oxoglutarate transaminase activity (EC 2.6.1.42)
Where:
  L-Glu = L-glutamate(1-)
  L-Ile = L-isoleucine zwitterion
  2OG = 2-oxoglutarate(2-)
  Homologues of cytokinin-O-glucosyltransferase 2 (LOC_OS04G25800.1) = any of NC9G0170230, NC3G0228110

Members (12): NC10G0065720, NC13G0029170, NC1G0106260, NC2G0042450, NC2G0055430, NC3G0202800, NC3G0228110, NC5G0251310, NC7G0139410, NC7G0235490, NC8G0125610, NC9G0170230

These steps make up the pathway: Isoleucine biosynthesis from threonine
Plant Reactome R-NCO-1119460; GO: L-isoleucine biosynthetic process (GO:1901705)

Part of: Amino acid biosynthesis